Organism: Cicer arietinum
Source: PlantRegMap
Method: promoter motif matches that lie in conserved elements or pass the FunTFBS conservation filter

Targets with a functional binding site (FunTFBS) (40):
LOC101488393, LOC101488412, LOC101490065, LOC101490080, LOC101490187, LOC101490916, LOC101491164, LOC101491702, LOC101491827, LOC101492122, LOC101492797, LOC101492821, LOC101493578, LOC101494177, LOC101494321, LOC101495002, LOC101495252, LOC101495734, LOC101498694, LOC101499027, LOC101500999, LOC101502228, LOC101502929, LOC101503075, LOC101505003,
LOC101505811, LOC101507508, LOC101508474, LOC101508567, LOC101508897, LOC101509448, LOC101510339, LOC101511644, LOC101511854, LOC101512214, LOC101512713, LOC101513013, LOC101513365, LOC101514438, LOC105851456

Targets with a motif in a conserved element (84):
CDPK1, LOC101488341, LOC101488600, LOC101489802, LOC101489970, LOC101490269, LOC101490362, LOC101490522, LOC101491552, LOC101492024, LOC101492182, LOC101492664, LOC101492713, LOC101493675, LOC101493807, LOC101493996, LOC101494098, LOC101494456, LOC101494864, LOC101495163, LOC101495590, LOC101495993, LOC101496912, LOC101497242, LOC101497449,
LOC101497782, LOC101497967, LOC101498432, LOC101498838, LOC101499040, LOC101499877, LOC101500005, LOC101500134, LOC101500344, LOC101500623, LOC101501562, LOC101501945, LOC101504495, LOC101504701, LOC101505234, LOC101505409, LOC101505585, LOC101505812, LOC101506233, LOC101506568, LOC101506696, LOC101506882, LOC101507192, LOC101507516, LOC101507664,
LOC101508011, LOC101509166, LOC101509337, LOC101509507, LOC101509542, LOC101509739, LOC101510146, LOC101510211, LOC101510610, LOC101510818, LOC101512075, LOC101512084, LOC101512115, LOC101512400, LOC101512538, LOC101512978, LOC101513107, LOC101513526, LOC101513994, LOC101514407, LOC101514657, LOC101515199, LOC101515265, LOC105851068, LOC105851291,
LOC105851536, LOC105852296, LOC105852479, LOC105852854, LOC105853009, ndhD, TRNAM-CAU, TRNAP-CGG, TRNAY-GUA

Regulon: LOC101501114 targets
